# Drug metabolism - cytochrome P450 - Magallana angulata (Portugese oyster)
KEGG pathway canu00982
Organism: Magallana angulata (Portugese oyster) (Eukaryotes > Animals > other Protostomes > Mollusks)
The steps and any description are KEGG's general ones. This genome's genes are matched to them by orthology.
Class: Metabolism > Xenobiotics biodegradation and metabolism

[Reactions]
- Tamoxifen (INN) => Tamoxifen N-oxide. Tamoxifen + Oxygen + NADPH + H+ <=> Tamoxifen N-oxide + NADP+ + H2O (R08266, EC 1.14.13.8). Catalysed by dimethylaniline monooxygenase (N-oxide forming) / hypotaurine monooxygenase: 128160624, 128177325, 128177326, 128190825, 128180727, 128183908, 128186526, 128157093.
- Aldophosphamide => 4-Glutathionyl cyclophosphamide. Aldophosphamide + Glutathione <=> 4-Glutathionyl cyclophosphamide + H2O (R08280, EC 2.5.1.18). Catalysed by glutathione S-transferase: 128159926, 128159927, 128160099, 128188965, 128188969, 128190194, 128163349, 128190650, 128180966, 128181290, 128181465, 128166970, 128167025, 128183504, 128183505, 128155629, 128156067, 128186161, 128186869, 128186871, 128187060, 128187070, 128157926, 128188214, 128188215, 128188502; prostaglandin-H2 D-isomerase / glutathione transferase: 128160927, 128161519, 128158784; glutathione S-transferase kappa 1: 128190440; glutathione S-transferase P: 128185651, 128186251.
- Aldophosphamide => Alcophosphamide. Aldophosphamide + NADH + H+ <=> Alcophosphamide + NAD+ (R08281, EC 1.1.1.1). Catalysed by S-(hydroxymethyl)glutathione dehydrogenase / alcohol dehydrogenase: 128165826.
- Aldophosphamide => Carboxyphosphamide. Aldophosphamide + NAD+ + H2O <=> Carboxyphosphamide + NADH + H+ (R08282, EC 1.2.1.5). Catalysed by aldehyde dehydrogenase (NAD(P)+): 128170570.
- Aldophosphamide => Carboxyphosphamide. Aldophosphamide + NADP+ + H2O <=> Carboxyphosphamide + NADPH + H+ (R08283, EC 1.2.1.5). Catalysed by aldehyde dehydrogenase (NAD(P)+): 128170570.
- 2-Phenyl-1,3-propanediol monocarbamate => 3-Carbamoyl-2-phenylpropionaldehyde. 2-Phenyl-1,3-propanediol monocarbamate + NAD+ <=> 3-Carbamoyl-2-phenylpropionaldehyde + NADH + H+ (R08306, EC 1.1.1.1). Catalysed by S-(hydroxymethyl)glutathione dehydrogenase / alcohol dehydrogenase: 128165826.
- 3-Carbamoyl-2-phenylpropionaldehyde => 3-Carbamoyl-2-phenylpropionic acid. 3-Carbamoyl-2-phenylpropionaldehyde + NAD+ + H2O <=> 3-Carbamoyl-2-phenylpropionic acid + NADH + H+ (R08307, EC 1.2.1.5). Catalysed by aldehyde dehydrogenase (NAD(P)+): 128170570.
- 4-Hydroxy-5-phenyltetrahydro-1,3-oxazin-2-one => 5-Phenyl-1,3-oxazinane-2,4-dione. 4-Hydroxy-5-phenyltetrahydro-1,3-oxazin-2-one + NAD+ <=> 5-Phenyl-1,3-oxazinane-2,4-dione + NADH + H+ (R08310, EC 1.1.1.1). Catalysed by S-(hydroxymethyl)glutathione dehydrogenase / alcohol dehydrogenase: 128165826.
- Carbamazepine (JP19/USP/INN) => Carbamazepine-10,11-epoxide. Carbamazepine + NADPH + H+ + Oxygen <=> Carbamazepine-10,11-epoxide + NADP+ + H2O (R08312, EC 1.14.14.1). Catalysed by cytochrome P450 family 2 subfamily C8: 128177588.
- Didemethylcitalopram => Citalopram aldehyde. Didemethylcitalopram + H2O + Oxygen <=> Citalopram aldehyde + Ammonia + Hydrogen peroxide (R08348, EC 1.4.3.4). Catalysed by monoamine oxidase: 128164970, 128180903, 128180904, 128175522.
- Demethylcitalopram => Citalopram aldehyde. Demethylcitalopram + Oxygen + H2O <=> Citalopram aldehyde + Methylamine + Hydrogen peroxide (R08347, EC 1.4.3.4). Catalysed by monoamine oxidase: 128164970, 128180903, 128180904, 128175522.
- Citalopram (USP/INN) => Citalopram aldehyde. Citalopram + Oxygen + H2O <=> Citalopram aldehyde + Dimethylamine + Hydrogen peroxide (R08346, EC 1.4.3.4). Catalysed by monoamine oxidase: 128164970, 128180903, 128180904, 128175522.
